Organism: Polystyrenella longa. Proteins placed by automatic annotation (unreviewed entries).

Sub-pathway: lipid IV(A) from (3R)-3-hydroxytetradecanoyl-[acyl-carrier-protein] and UDP-N-acetyl-alpha-D-glucosamine
Step 2 of 6: UDP-3-O-acyl-N-acetylglucosamine deacetylase (EC 3.5.1.108). Genes: lpxC (Pla110_35180, A0A518CRD0)
  a UDP-3-O-[(3R)-3-hydroxyacyl]-N-acetyl-alpha-D-glucosamine + H2O = a UDP-3-O-[(3R)-3-hydroxyacyl]-alpha-D-glucosamine + acetate [RHEA:67816]
Step 6 of 6: tetraacyldisaccharide 4'-kinase (EC 2.7.1.130). Genes: lpxK (Pla110_05920, A0A518CI27)
  a lipid A disaccharide + ATP = a lipid IVA + ADP + H(+) [RHEA:67840]

Pathway: lipid IV(A) biosynthesis (glycolipid biosynthesis) in Polystyrenella longa.
